Pathway: Cyanoamino acid metabolism - Acholeplasma hippikon
KEGG pathway ahk00460
Organism: Acholeplasma hippikon (Prokaryotes > Bacteria > Mycoplasmatota > Acholeplasma)
Derived from the reference map by orthology, which does not show that the pathway is active here.
Only part of this genome's gene assignments is listed here.
Class: Metabolism > Metabolism of other amino acids

Reactions:
L-Asparagine => L-Aspartate. L-Asparagine + H2O <=> L-Aspartate + Ammonia (R00485, EC 3.5.1.1). Catalysed by L-asparaginase: ansB (NCTC10172_00373).
Dhurrin => (S)-4-Hydroxymandelonitrile. Dhurrin + H2O <=> (S)-4-Hydroxymandelonitrile + beta-D-Glucose (R10035, EC 3.2.1.21). Catalysed by beta-glucosidase: bglB (NCTC10172_00453).
Glycine <=> L-Serine. 5,10-Methylenetetrahydrofolate + Glycine + H2O <=> Tetrahydrofolate + L-Serine (R00945, EC 2.1.2.1). Catalysed by glycine hydroxymethyltransferase: glyA (NCTC10172_01049).
Prunasin => Mandelonitrile. Prunasin + H2O <=> Mandelonitrile + D-Glucose (R02558, EC 3.2.1.21). Catalysed by beta-glucosidase: bglB.
Amygdalin => Prunasin. Prunasin + D-Glucose <=> Amygdalin + H2O (R02985, EC 3.2.1.21). Catalysed by beta-glucosidase: bglB.
Lotaustralin => (2R)-2-Hydroxy-2-methylbutanenitrile. Lotaustralin + H2O <=> (2R)-2-Hydroxy-2-methylbutanenitrile + beta-D-Glucose (R10039, EC 3.2.1.21). Catalysed by beta-glucosidase: bglB.
Linamarin => Acetone cyanohydrin. Linamarin + H2O <=> Acetone cyanohydrin + beta-D-Glucose (R10040, EC 3.2.1.21). Catalysed by beta-glucosidase: bglB.
